A KEGG organism pathway
Organism: Helicobacter enhydrae (Prokaryotes > Bacteria > Campylobacterota > Helicobacter)
Derived from the reference map by orthology, which does not show that the pathway is active here.

[Reaction sequence 1 (genes listed for only part of it)]
(1) D-Glucose 1-phosphate => dTDP-glucose. dTTP + D-Glucose 1-phosphate <=> Diphosphate + dTDP-glucose (R02328, EC 2.7.7.24). Catalysed by glucose-1-phosphate thymidylyltransferase: BBW65_04075.
(2) dTDP-glucose => dTDP-4-oxo-6-deoxy-D-glucose. dTDP-glucose <=> dTDP-4-oxo-6-deoxy-D-glucose + H2O (R06513, EC 4.2.1.46). Catalysed by dTDP-glucose 4,6-dehydratase: BBW65_04080.
(3) dTDP-4-oxo-6-deoxy-D-glucose => dTDP-4-dehydro-beta-L-rhamnose. Reaction R06514. No gene is listed for this step.
(4) dTDP-4-dehydro-beta-L-rhamnose => dTDP-L-rhamnose. Reaction R02777. No gene is listed for this step.

[Further reactions]
- D-Glucose 1-phosphate <=> D-Glucose 6-phosphate (R08639, EC 5.4.2.2). Catalysed by phosphomannomutase / phosphoglucomutase: BBW65_02110.

Name of this pathway: Streptomycin biosynthesis - Helicobacter enhydrae
KEGG pathway het00521
Class: Metabolism > Biosynthesis of other secondary metabolites
